Fatty acid beta-oxidation in Blyttiomyces helicus

Class: Lipid metabolism. Proteins placed by automatic annotation (unreviewed entries).

Other members. Genes: BDK51DRAFT_25341 (A0A4P9W362)
